EMBL GEMs Aeromonas fluvialis LMG 24681: Putative Transporters
Organism: Aeromonas fluvialis LMG 24681
3 reactions and 2 genes.
The model file names no subsystems; reactions are grouped by the subsystem or pathway that their identifiers have in BiGG, VMH, KEGG or MetaCyc, so a group may be only a fragment of its pathway.

reaction | equation | compartment | EC | gene rule | PMID
3-hydroxycinnamic acid transport via proton symport, reversible | 3-hydroxycinnamic acid [extracellular space] + H+ [extracellular space] <=> 3-hydroxycinnamic acid [cytosol] + H+ [cytosol] | several | - | WP_084202325.1 | -
3-(3-hydroxyphenyl)propionate transport via proton symport, reversible | 3-(3-hydroxy-phenyl)propionate [extracellular space] + H+ [extracellular space] <=> 3-(3-hydroxy-phenyl)propionate [cytosol] + H+ [cytosol] | several | - | WP_084202325.1 | -
3-phenylpropionate transport via proton symport, reversible | H+ [extracellular space] + Phenylpropanoate [extracellular space] <=> H+ [cytosol] + Phenylpropanoate [cytosol] | several | - | WP_042012764.1 | -